Heme synthesis in Haemophilus sputorum HK 2154
Subsystem of AGORA2 Haemophilus sputorum HK 2154, a genome-scale metabolic model of Haemophilus sputorum HK 2154, version 2.01. It holds 7 reactions and 6 genes.
Reactions are grouped by the subsystem they have in other AGORA2 strains.

1. Ferrochelatase, Cytosol (FCLTc)
   Fe2+ + Protoporphyrin → 2 H+ + Protoheme  (cytoplasm)
   Genes: hemH

2. glutamate-1-semialdehyde aminotransferase (G1SAT), EC 5.4.3.8
   L-Glutamate 1-semialdehyde ⇌ 5-Amino-4-oxopentanoate  (cytoplasm)
   Genes: hemL

3. Porphobilinogen Synthase (PPBNGS), EC 4.2.1.24
   2 5-Amino-4-oxopentanoate → 2 H2O + H+ + Porphobilinogen  (cytoplasm)
   Genes: hemB

4. Hydroxymethylbilane Synthase (HMBS), EC 2.5.1.61, 4.3.1.8
   H2O + 4 Porphobilinogen → Hydroxymethylbilane + 4 Ammonium  (cytoplasm)
   Genes: hemC

5. Uroporphyrinogen-Iii Synthase (UPP3S), EC 4.2.1.75
   Hydroxymethylbilane → H2O + Uroporphyrinogen III  (cytoplasm)
   Genes: HMPREF1128_RS05285

6. Uroporphyrinogen Decarboxylase (Uroporphyrinogen Iii) (UPPDC1), EC 4.1.1.37
   4 H+ + Uroporphyrinogen III → 4 CO2 + Coproporphyrinogen III  (cytoplasm)
   Genes: hemE

7. uroporphyrinogen decarboxylase (uroporphyrinogen I) (UPPDC2b), EC 4.1.1.37
   UroporphyrinogenI + 4 H+ → 4 CO2 + Coproporphyrinogen I  (cytoplasm)
   Genes: hemE

Genes: hemH, hemL, hemC, hemB, HMPREF1128_RS05285, hemE